Organism: Lotus japonicus
Source: MapMan bin assignment (MapMan store resource 543)

Triose-phosphate translocation (1):
lotjagi4g1v0061600

Biosynthesis (19):
lotjagi1g1v0042800, lotjagi1g1v0083300, lotjagi1g1v0099600, lotjagi1g1v0126800, lotjagi1g1v0274300, lotjagi1g1v0557100, lotjagi2g1v0132900, lotjagi3g1v0283700, lotjagi3g1v0334300, lotjagi3g1v0401100, lotjagi4g1v0277300, lotjagi4g1v0454400, lotjagi5g1v0091900, lotjagi5g1v0108200, lotjagi5g1v0291200, lotjagi6g1v0015900, lotjagi6g1v0019000, lotjagi6g1v0051600, lotjagi6g1v0356500

Translocation (1):
lotjagi4g1v0181100

Degradation (41):
lotjagi2g1v0225300, lotjagi2g1v0425800, lotjagi6g1v0224900, lotjagi2g1v0225100, lotjagi1g1v0748700, lotjagi2g1v0151600, lotjagi1g1v0674400, lotjagi1g1v0318100, lotjagi5g1v0195400, lotjagi1g1v0093300, lotjagi1g1v0100300, lotjagi5g1v0006300, lotjagi2g1v0443600, lotjagi5g1v0232200, lotjagi5g1v0306100, lotjagi6g1v0252200, lotjagi3g1v0553400, lotjagi4g1v0445000, lotjagi3g1v0499100, lotjagi3g1v0033000, lotjagi3g1v0327700, lotjagi6g1v0346700_lc, lotjagi1g1v0367300, lotjagi4g1v0333000, lotjagi5g1v0248900,
lotjagi3g1v0026600, lotjagi5g1v0278300, lotjagi1g1v0560500, lotjagi4g1v0404800, lotjagi3g1v0424000, lotjagi4g1v0334400, lotjagi4g1v0320300, lotjagi6g1v0220900, lotjagi1g1v0763100, lotjagi4g1v0208900, lotjagi5g1v0098900, lotjagi3g1v0371800, lotjagi4g1v0333100, lotjagi1g1v0095900_lc, lotjagi1g1v0674200, lotjagi2g1v0182900

Regulation of partitioning (2):
lotjagi1g1v0117500 lotjagi6g1v0115600

MapMan bin: Carbohydrate metabolism > sucrose metabolism
Identifier: 3.1
Parent bin: Carbohydrate metabolism
Child terms with annotated genes: Carbohydrate metabolism > sucrose metabolism > triose-phosphate translocation (1); Carbohydrate metabolism > sucrose metabolism > biosynthesis (19); Carbohydrate metabolism > sucrose metabolism > translocation (1); Carbohydrate metabolism > sucrose metabolism > degradation (41); Carbohydrate metabolism > sucrose metabolism > regulation of sucrose/starch partitioning (2)
